One subsystem of AGORA2 Bacteroides xylanisolvens ERR2221139, a genome-scale metabolic model of Bacteroides xylanisolvens ERR2221139, version 2.01: 18 reactions and 5 genes.

reaction | equation | compartment | EC | gene rule | PMID
Chorismate pyruvate lyase | chorismate -> 4-hydroxybenzoate + Pyruvate | cytosol | 4.1.3.40 | - | -
Hydroxybenzoate octaprenyltransferase | 4-hydroxybenzoate + all-trans-Octaprenyl diphosphate -> 3-Octaprenyl-4-hydroxybenzoate + Diphosphate | cytosol | 2.5.1.39 | - | -
Octaprenyl-hydroxybenzoate decarboxylase | 3-Octaprenyl-4-hydroxybenzoate + H+ -> 2-Octaprenylphenol + CO2 | cytosol | 4.1.1.- | - | -
2-Octaprenylphenol hydroxylase (anaerobic) | 2-Octaprenylphenol + 2 ATP + 3 H2O + NAD+ -> 2-Octaprenyl-6-hydroxyphenol + 2 ADP + 3 H+ + NADH + 2 phosphate | cytosol | - | - | -
2-octaprenyl-6-hydroxyphenol methylase | 2-Octaprenyl-6-hydroxyphenol + S-Adenosyl-L-methionine -> 2-Octaprenyl-6-methoxyphenol + S-Adenosyl-L-homocysteine + H+ | cytosol | 2.1.1.222, 2.1.1.64 | - | -
2-octaprenyl-6-methoxyphenol hydroxylase (anaerobic) | 2-Octaprenyl-6-methoxyphenol + 2 ATP + 3 H2O + NAD+ -> 2-Octaprenyl-6-methoxy-1,4-benzoquinol + 2 ADP + 3 H+ + NADH + 2 phosphate | cytosol | 1.14.13.- | - | -
2-Octaprenyl-6-methoxy-benzoquinol methylase | 2-Octaprenyl-6-methoxy-1,4-benzoquinol + S-Adenosyl-L-methionine -> 2-Octaprenyl-3-methyl-6-methoxy- 1,4-benzoquinol + S-Adenosyl-L-homocysteine + H+ | cytosol | 2.1.1.201 | - | -
2-Octaprenyl-3-methyl-6-methoxy-1,4-benzoquinol hydroxylase (anaerobic) | 2-Octaprenyl-3-methyl-6-methoxy- 1,4-benzoquinol + 2 ATP + 3 H2O + NAD+ -> 2-Octaprenyl-3-methyl-5-hydroxy-6-methoxy-1,4-benzoquinol + 2 ADP + 3 H+ + NADH + 2 phosphate | cytosol | 1.14.13.- | - | -
3-Dimethylubiquinonol 3-methyltransferase | 2-Octaprenyl-3-methyl-5-hydroxy-6-methoxy-1,4-benzoquinol + S-Adenosyl-L-methionine -> S-Adenosyl-L-homocysteine + H+ + Ubiquinol-8 | cytosol | 2.1.1.64 | - | -
isochorismate synthase | chorismate <-> Isochorismate | cytosol | 5.4.99.6 | ERR2221139.contigs.RAST.CDS.1437 or ERR2221139.contigs.RAST.CDS.1437 | -
2-succinyl-5-enolpyruvyl-6-hydroxy-3-cyclohexene-1-carboxylic-acid synthase | 2-Oxoglutarate + H+ + Isochorismate -> 2-Succinyl-5-enolpyruvyl-6-hydroxy-3-cyclohexene-1-carboxylate + CO2 | cytosol | 2.2.1.9 | ERR2221139.contigs.RAST.CDS.1438 | -
2-succinyl-6-hydroxy-2,4-cyclohexadiene-1-carboxylate synthase | 2-Succinyl-5-enolpyruvyl-6-hydroxy-3-cyclohexene-1-carboxylate -> 2-Succinyl-6-hydroxy-2,4-cyclohexadiene-1-carboxylate + Pyruvate | cytosol | 4.2.99.20 | - | -
O-succinylbenzoate-CoA synthase | 2-Succinyl-6-hydroxy-2,4-cyclohexadiene-1-carboxylate -> H2O + o-Succinylbenzoate | cytosol | 4.2.1.- | ERR2221139.contigs.RAST.CDS.1440 | -
o-succinylbenzoate-CoA ligase | ATP + CoA + o-Succinylbenzoate -> AMP + Diphosphate + O-Succinylbenzoyl-CoA | cytosol | 6.2.1.26 | ERR2221139.contigs.RAST.CDS.1441 | -
1,4-dihydroxy-2-naphthoyl-CoA synthase | H+ + O-Succinylbenzoyl-CoA -> 1,4-Dihydroxy-2-naphthoyl-CoA + H2O | cytosol | - | ERR2221139.contigs.RAST.CDS.1439 | -
naphthoate synthase | O-Succinylbenzoyl-CoA -> CoA + 1,4-Dihydroxy-2-naphthoate | cytosol | 4.1.3.36 | ERR2221139.contigs.RAST.CDS.1439 | -
1,4-dihydroxy-2-naphthoate octaprenyltransferase | 1,4-Dihydroxy-2-naphthoate + H+ + all-trans-Octaprenyl diphosphate -> 2-Demethylmenaquinol 8 + CO2 + Diphosphate | cytosol | 2.5.1.74 | - | -
S-adenosylmethione:2-demthylmenaquinole methyltransferase (menaquinone 8) | 2-Demethylmenaquinol 8 + S-Adenosyl-L-methionine -> S-Adenosyl-L-homocysteine + H+ + Menaquinol 8 | cytosol | 2.1.1.163 | - | -

Genes: ERR2221139.contigs.RAST.CDS.1439, ERR2221139.contigs.RAST.CDS.1437, ERR2221139.contigs.RAST.CDS.1438, ERR2221139.contigs.RAST.CDS.1441, ERR2221139.contigs.RAST.CDS.1440

Subsystem: Ubiquinone and other terpenoid-quinone biosynthesis